Organism: Kaistia 32K, genome GCF_016629525.1 (Alphaproteobacteria); 8 of 12 orthologous groups of one pathway present.

- ribA, GTP cyclohydrolase II (COG0807; EC 3.5.4.25): K32_RS01070 (WP_201402251.1, 367 aa), K32_RS23805 (WP_201401856.1, 419 aa)
  GTP + 4 H2O = 2,5-diamino-6-hydroxy-4-(5-phosphoribosylamino)-pyrimidine + formate + 2 phosphate + 3 H(+)
- ArfB, 2-amino-5-formylamino-6-ribosylaminopyrimidin-4-one 5'-monophosphate deformylase (COG1402; EC 3.5.1.102): K32_RS06490 (WP_201403234.1, 242 aa), K32_RS18130 (WP_244669588.1, 268 aa), K32_RS18990 (WP_201401006.1, 248 aa), K32_RS23380 (WP_201401784.1, 284 aa)
  2-amino-5-formylamino-6-(5-phospho-D-ribosylamino)pyrimidin-4(3H)-one + H2O = 2,5-diamino-6-(1-D-ribosylamino)pyrimidin-4(3H)-one 5'-phosphate + formate + H(+)
- RibD1, Diaminohydroxyphosphoribosylaminopyrimidine deaminase (COG0117; EC 3.5.4.26): K32_RS09720 (WP_244669924.1, 379 aa)
  2,5-diamino-6-hydroxy-4-(5-phosphoribosylamino)-pyrimidine + H2O + H(+) = 5-amino-6-(5-phospho-D-ribosylamino)uracil + NH4(+)
- RibD2, 5-amino-6-(5-phosphoribosylamino)uracil reductase (COG1985; EC 1.1.1.193): K32_RS09720 (WP_244669924.1, 379 aa), K32_RS23455 (WP_201401797.1, 245 aa)
  5-amino-6-(5-phospho-D-ribitylamino)uracil + NADP(+) = 5-amino-6-(5-phospho-D-ribosylamino)uracil + NADPH + H(+)
- RibB, 3,4-dihydroxy-2-butanone 4-phosphate synthase (COG0108; EC 4.1.99.12): K32_RS01070 (WP_201402251.1, 367 aa)
  D-ribulose 5-phosphate = (2S)-2-hydroxy-3-oxobutyl phosphate + formate + H(+)
- RibE, 6,7-dimethyl-8-ribityllumazine synthase (COG0054; EC 2.5.1.78): K32_RS09730 (WP_201403816.1, 150 aa)
  (2S)-2-hydroxy-3-oxobutyl phosphate + 5-amino-6-(D-ribitylamino)uracil = 6,7-dimethyl-8-(1-D-ribityl)lumazine + phosphate + 2 H2O + H(+)
- RibC, Riboflavin synthase (COG0307; EC 2.5.1.9): K32_RS09725 (WP_201403815.1, 203 aa)
  2 6,7-dimethyl-8-(1-D-ribityl)lumazine + H(+) = 5-amino-6-(D-ribitylamino)uracil + riboflavin
- RibF1, FAD synthase (COG0196; EC 2.7.7.2): K32_RS05445 (WP_201403052.1, 345 aa)
  FMN + ATP + H(+) = FAD + diphosphate
Not found in this genome: gch3 (COG2429), RibCA (COG1731), RifK (COG1339), RibL (COG0615)

Pathway or system: Riboflavin/FAD biosynthesis.
